Methane metabolism - Candidate division WWE3 bacterium RAAC2_WWE3_1
KEGG pathway wwe00680
Organism: Candidate division WWE3 bacterium RAAC2_WWE3_1 (Prokaryotes > Bacteria > Bacteria incertae sedis > Bacteria candidate phyla)
Genes are placed on KEGG's reference pathway by orthology. The organism may not use every step.
Class: Metabolism > Energy metabolism

Methane is metabolized principally by methanotrophs and methanogens in the global carbon cycle. Methanotrophs consume methane as the only source of carbon, while methanogens produce methane as a metabolic byproduct. Methylotrophs, which are microorganisms that can obtain energy for growth by oxidizing one-carbon compounds, such as methanol and methane, are situated between methanotrophs and methanogens. Methanogens can obtain energy for growth by converting a limited number of substrates to methane under anaerobic conditions. Three types of methanogenic pathways are known: CO2 to methane, methanol to methane, and acetate to methane. Methanogens use 2-mercaptoethanesulfonate (CoM; coenzyme M) as the terminal methyl carrier in methanogenesis and have four enzymes for CoM biosynthesis. Coenzyme B-Coenzyme M heterodisulfide reductase (Hdr), requiring for the final reaction steps of methanogenic pathway, is divided into two types: cytoplasmic HdrABC in most methanogens and membrane-bound HdrED in Methanosarcina species. In methanotrophs and methyltrophs methane is oxidized to form formaldehyde, which is at the diverging point for further oxidation to CO2 for energy source and assimilation for biosynthesis. There are three pathways that convert formaldehyde to C2 or C3 compounds: serine pathway, ribulose monophosphate pathway, and xylulose monophosphate pathway. The first two pathways are found in prokaryotes and the third is found in yeast. As a special case of methylotrophs, various amines can be used as carbon sources in trimethylamine metabolism.

Reactions
* 2-Phospho-D-glycerate <=> Phosphoenolpyruvate. 2-Phospho-D-glycerate <=> Phosphoenolpyruvate + H2O (R00658, EC 4.2.1.11). Catalysed by enolase 1/2/3: P147_WWE3C01G0146.
* 2-Phospho-D-glycerate <=> 3-Phospho-D-glycerate (R01518, EC 5.4.2.11). Catalysed by 2,3-bisphosphoglycerate-dependent phosphoglycerate mutase: P147_WWE3C01G0147.
* Pyruvate => Phosphoenolpyruvate. ATP + Pyruvate + H2O <=> AMP + Phosphoenolpyruvate + Orthophosphate (R00199, EC 2.7.9.2). Catalysed by pyruvate, water dikinase: P147_WWE3C01G0145.
